Pyridoxal 5'-phosphate biosynthesis in Rarobacter faecitabidus

Class: Cofactor biosynthesis. Proteins placed by automatic annotation (unreviewed entries).

Member: pyridoxal 5'-phosphate synthase (glutamine hydrolyzing) (EC 4.3.3.6). Genes: pdxS (FB461_0731, A0A542ZV53)
  aldehydo-D-ribose 5-phosphate + D-glyceraldehyde 3-phosphate + L-glutamine = pyridoxal 5'-phosphate + L-glutamate + phosphate + 3 H2O + H(+) [RHEA:31507]
Member: pyridoxal 5'-phosphate synthase (glutamine hydrolyzing) (EC 4.3.3.6); glutaminase (EC 3.5.1.2). Genes: pdxT (FB461_0709, A0A542ZV25)
  aldehydo-D-ribose 5-phosphate + D-glyceraldehyde 3-phosphate + L-glutamine = pyridoxal 5'-phosphate + L-glutamate + phosphate + 3 H2O + H(+) [RHEA:31507]
  L-glutamine + H2O = L-glutamate + NH4(+) [RHEA:15889]
